Organism: Daucus carota
Source: MapMan bin assignment (PLAZA 5.0)

Genes assigned to this bin (1):
- DCAR_010372

MapMan bin: RNA processing > RNA 3'-end processing > snRNA maturation > DSP snRNA processing complex > component DSP4
Identifier: 16.3.2.1.4
Parent bin: RNA processing > RNA 3'-end processing > snRNA maturation > DSP snRNA processing complex
